# Methane metabolism - Faecalibacterium taiwanense
KEGG pathway ftk00680
Organism: Faecalibacterium taiwanense (Prokaryotes > Bacteria > Clostridia > Faecalibacterium)
Genes are placed on KEGG's reference pathway by orthology. The organism may not use every step.
Only part of this genome's gene assignments is listed here.
Class: Metabolism > Energy metabolism

## Formaldehyde assimilation, ribulose monophosphate pathway (module M00345, partly present)
1. D-Ribulose 5-phosphate + Formaldehyde => D-arabino-Hex-3-ulose 6-phosphate. Reaction R05338.
2. D-arabino-Hex-3-ulose 6-phosphate => D-Fructose 6-phosphate. Reaction R05339.
3. D-Fructose 6-phosphate => D-Fructose 1,6-bisphosphate. ATP + D-Fructose 6-phosphate <=> ADP + D-Fructose 1,6-bisphosphate (R00756, EC 2.7.1.11). Catalysed by 6-phosphofructokinase 1: pfkA (PXT33_008370); ATP-dependent phosphofructokinase / diphosphate-dependent phosphofructokinase: PXT33_004720, PXT33_006490.
4. D-Fructose 1,6-bisphosphate <=> D-Glyceraldehyde 3-phosphate. D-Fructose 1,6-bisphosphate <=> Glycerone phosphate + D-Glyceraldehyde 3-phosphate (R01068, EC 4.1.2.13). Catalysed by fructose-bisphosphate aldolase, class II: fba (PXT33_002995).

## Further reactions
  Glycine => L-Serine. 5,10-Methylenetetrahydrofolate + Glycine + H2O <=> Tetrahydrofolate + L-Serine (R00945, EC 2.1.2.1). Catalysed by glycine hydroxymethyltransferase: glyA (PXT33_008325).
  2-Phospho-D-glycerate <=> Phosphoenolpyruvate. 2-Phospho-D-glycerate <=> Phosphoenolpyruvate + H2O (R00658, EC 4.2.1.11). Catalysed by enolase 1/2/3: eno (PXT33_012930).
  Acetate <=> Acetyl phosphate. ATP + Acetate <=> ADP + Acetyl phosphate (R00315, EC 2.7.2.1). Catalysed by acetate kinase: PXT33_014225.
  Acetyl phosphate <=> Acetyl-CoA. Acetyl-CoA + Orthophosphate <=> CoA + Acetyl phosphate (R00230, EC 2.3.1.8). Catalysed by phosphate acetyltransferase: pta (PXT33_008365).
  3-Phosphonooxypyruvate => O-Phospho-L-serine. O-Phospho-L-serine + 2-Oxoglutarate <=> 3-Phosphonooxypyruvate + L-Glutamate (R04173, EC 2.6.1.52). Catalysed by phosphoserine aminotransferase: serC (PXT33_002770).
  L-Serine => 5,10-Methylenetetrahydromethanopterin. L-Serine + 5,6,7,8-Tetrahydromethanopterin <=> 5,10-Methylenetetrahydromethanopterin + Glycine + H2O (R09099, EC 2.1.2.1). Catalysed by glycine hydroxymethyltransferase: glyA.
  2-Phospho-D-glycerate <=> 3-Phospho-D-glycerate (R01518, EC 5.4.2.12). Catalysed by 2,3-bisphosphoglycerate-independent phosphoglycerate mutase: gpmI (PXT33_010130).
